Galactose metabolism in Ureibacillus sinduriensis BLB-1 = JCM 15800

Class: Carbohydrate metabolism. Proteins placed by automatic annotation (unreviewed entries).

Member: UDP-glucose 4-epimerase (EC 5.1.3.2). Genes: CD33_18485 (A0A0A3IGN0)
  UDP-alpha-D-glucose = UDP-alpha-D-galactose [RHEA:22168]
